glycine betaine biosynthesis III (plants)

Organism: Elaeis guineensis
Source: OilpalmCyc enzyme list, placed on PMN pathways by enzyme name (computationally predicted pathway/genome database)

Identifier: PWY1F-353
Synonyms: glycine betaine biosynthesis
Pathway class: Betaine Biosynthesis
Linked pathways: choline -> choline biosynthesis I
Evidence in the reference record: computational

Summary (from the reference record of this pathway):
General background Glycine betaine (N,N,N-trimethylglycine) is a very efficient osmolyte found in a wide range of bacteria and plants, where it is accumulated at high cytoplasmic concentrations in response to osmotic stress, to act as an osmoprotectant. In addition to its osmoprotectant activity, glycine betaine is also a potent protectant against mutagenic compounds [PMID 12730887, 15802867] and radiation-induced damage [PMID 12841603]. Glycine betaine can either be taken up directly from the environment, or synthesized. A common biosynthesis pathway for glycine betaine is from choline, utilizing a two-step pathway with betaine aldehyde as intermediate. This pathway is conserved in bacteria and plants, but shows divergence in the enzymes involved. Gram-negative bacteria, Gram-positive bacteria and higher plants all use a betaine aldehyde dehydrogenase (EC 1.2.1.8) to catalyze the conversion of betaine aldehyde to glycine betaine. The choline-to-betaine aldehyde reaction, however, is divergent: Gram-negative bacteria such as E. coli, Pseudomonas aeruginosa, and Synorhizobium meliloti utilize a choline dehydrogenase (EC 1.1.99.1) (see glycine betaine biosynthesis I (Gram-negative bacteria)), Gram-positive bacteria, such as Bacillus subtilis, use an alcohol dehydrogenase (EC 1.1.1.1) (see glycine betaine biosynthesis II (Gram-positive bacteria)), while high plants use a choline monooxygenase (EC 1.14.15.7) (this pathway). Certain Gram-positive bacteria, such as Arthrobacter pascens and Arthrobacter globiformis, as well as the fungus Cylindrocarpon didymun, use yet another enzyme to catalyze this conversion: they use a soluble choline oxidase that catalyzes both steps (see choline degradation II). There exists at least one more variation for the synthesis of glycine betaine, which is found in several halotolerant bacteria. The pathway was found in Halorhodospira halochloris (previously known as Ectothiorhodospira halochloris) and several other organisms, which synthesize glycine betaine from glycine through a series of methylation reactions [PMID 10896953] (see glycine betaine biosynthesis IV (from glycine)). However, since methylation reactions are among the most energy-consuming processes in nature (the regeneration of one active methyl group of S-adenosylmethionine costs the cell 12 ATP equivalents), it is not surprising that this pathway is less common. About this pathway Glycine betain biosynthesis in plants differs from that in bacteria and animal. Plants convert choline to betaine aldehyde by the activity of choline monooxygenase, a Rieske type iron-sulfur-containing enzyme, whereas bacteria and animals catalyze this reaction utilizing either choline dehydrogenase or choline oxidase. The two enzymes of this pathway have been characterized in plants including spinach and sugar beet. Arabidopsis is generally considered a non-glycine betaine accumulating plant [PMID 12192001], yet data suggests the endogenous glycine betaine level can be induced by cold acclimation and water stress [PMID 11378169].

Reactions in order:
1. choline + dioxygen + 2 reduced ferredoxin [iron-sulfur] cluster + 2 H+ => betaine aldehyde hydrate + H2O + 2 oxidized ferredoxin [iron-sulfur] cluster (EC 1.14.15.7; RXN1F-357)
   enzyme: choline monooxygenase, encoded by p5.00_sc00077_p0092
2. betaine aldehyde hydrate <=> betaine aldehyde + H2O (RXN-6268; spontaneous)
3. betaine aldehyde + NAD+ + H2O => 2 H+ + glycine betaine + NADH (EC 1.2.1.8; BADH-RXN)
   enzyme: betaine aldehyde dehydrogenase, encoded by p5.00_sc00005_p0070, p5.00_sc00005_p0083

Genes (3): p5.00_sc00077_p0092, p5.00_sc00005_p0070, p5.00_sc00005_p0083
